Vitamin B6 metabolism - Shewanella cyperi
KEGG pathway scyp00750
Organism: Shewanella cyperi (Prokaryotes > Bacteria > other Gammaproteobacteria > Shewanella)
The steps and any description are KEGG's general ones. This genome's genes are matched to them by orthology.
Only part of this genome's gene assignments is listed here.
Class: Metabolism > Metabolism of cofactors and vitamins

## Pyridoxal phosphate biosynthesis, erythrose-4P => pyridoxal-P (module M00124, complete in this genome)
(1) D-Erythrose 4-phosphate <=> 4-Phospho-D-erythronate. D-Erythrose 4-phosphate + NAD+ + H2O <=> 4-Phospho-D-erythronate + NADH + H+ (R01825, EC 1.2.1.72). Catalysed by D-erythrose 4-phosphate dehydrogenase: epd (JYB88_13635).
(2) 4-Phospho-D-erythronate <=> 2-Oxo-3-hydroxy-4-phosphobutanoate. Reaction R04210.
(3) 2-Oxo-3-hydroxy-4-phosphobutanoate <=> O-Phospho-4-hydroxy-L-threonine. O-Phospho-4-hydroxy-L-threonine + 2-Oxoglutarate <=> 2-Oxo-3-hydroxy-4-phosphobutanoate + L-Glutamate (R05085, EC 2.6.1.52). Catalysed by phosphoserine aminotransferase: serC (JYB88_09015).
(4) O-Phospho-4-hydroxy-L-threonine => 2-Amino-3-oxo-4-phosphonooxybutyrate. O-Phospho-4-hydroxy-L-threonine + NAD+ <=> 2-Amino-3-oxo-4-phosphonooxybutyrate + NADH + H+ (R05681, EC 1.1.1.262). Catalysed by 4-hydroxythreonine-4-phosphate dehydrogenase: pdxA (JYB88_03245).
(5) 2-Amino-3-oxo-4-phosphonooxybutyrate => 3-Amino-2-oxopropyl phosphate. 2-Amino-3-oxo-4-phosphonooxybutyrate <=> 3-Amino-2-oxopropyl phosphate + CO2 (R07406, EC 1.1.1.262). Catalysed by 4-hydroxythreonine-4-phosphate dehydrogenase: pdxA.
(6) 3-Amino-2-oxopropyl phosphate => Pyridoxine phosphate. 3-Amino-2-oxopropyl phosphate + 1-Deoxy-D-xylulose 5-phosphate <=> Pyridoxine phosphate + Orthophosphate + 2 H2O (R05838, EC 2.6.99.2). Catalysed by pyridoxine 5-phosphate synthase: pdxJ (JYB88_04000).
(7) Pyridoxine phosphate => Pyridoxal phosphate. Reaction R00278.

## Further reactions
- O-Phospho-4-hydroxy-L-threonine => 4-Hydroxy-L-threonine. O-Phospho-4-hydroxy-L-threonine + H2O <=> 4-Hydroxy-L-threonine + Orthophosphate (R05086, EC 4.2.3.1). Catalysed by threonine synthase: thrC (JYB88_04110).

## Modules complete in this genome
- Pyridoxal phosphate biosynthesis, erythrose-4P => pyridoxal-P (M00124)
